Anaplerotic Reactions in Legionella waltersii ATCC 51914
Subsystem of EMBL GEMs Legionella waltersii ATCC 51914, a genome-scale metabolic model of Legionella waltersii ATCC 51914. It holds 6 reactions and 7 genes.
The model file names no subsystems; reactions are grouped by the subsystem or pathway that their identifiers have in BiGG, VMH, KEGG or MetaCyc, so a group may be only a fragment of its pathway.

- Isocitrate => Glyoxylate + Succinate in the cytosol. Isocitrate lyase (EC 4.1.3.1), encoded by WP_058479315.1.
- Acetyl-CoA + Glyoxylate + H2O => CoA + H+ + L-Malate in the cytosol. Malate synthase (EC 2.3.3.9), encoded by WP_058479316.1.
- L-Malate + NAD+ => CO2 + NADH + Pyruvate in the cytosol. Malic enzyme (NAD) (EC 1.1.1.39), encoded by WP_058480816.1 or WP_058481403.1.
- L-Malate + NADP+ => CO2 + NADPH + Pyruvate in the cytosol. Malic enzyme (NADP) (EC 1.1.1.40), encoded by WP_058481403.1.
- H2O + Diphosphate => H+ + 2 Phosphate in the cytosol. Inorganic diphosphatase (EC 3.6.1.1), encoded by WP_058479688.1 or WP_058479847.1 or WP_058481503.1.
- H2O + Inorganic triphosphate => H+ + Phosphate + Diphosphate in the cytosol. Inorganic triphosphatase (EC 3.6.1.25), encoded by WP_058479688.1.